Galactose metabolism in Paenibacillus donghaensis

Class: Carbohydrate metabolism. Proteins placed by automatic annotation (unreviewed entries).

Member: galactokinase (EC 2.7.1.6). Genes: galK (B9T62_03655, A0A2Z2K3L0)
  alpha-D-galactose + ATP = alpha-D-galactose 1-phosphate + ADP + H(+) [RHEA:13553]
Member: UDP-glucose--hexose-1-phosphate uridylyltransferase (EC 2.7.7.12). Genes: galT (B9T62_03665, A0A2Z2KMQ8)
  alpha-D-galactose 1-phosphate + UDP-alpha-D-glucose = alpha-D-glucose 1-phosphate + UDP-alpha-D-galactose [RHEA:13989]
Member: UDP-glucose 4-epimerase (EC 5.1.3.2). Genes: galE (B9T62_03660, A0A2Z2K5R5)
  UDP-alpha-D-glucose = UDP-alpha-D-galactose [RHEA:22168]
